EMBL GEMs Thermodesulfobium narugense DSM 14796: Sulfur metabolism
Organism: Thermodesulfobium narugense DSM 14796
5 reactions and 3 genes.
The model file names no subsystems; reactions are grouped by the subsystem or pathway that their identifiers have in BiGG, VMH, KEGG or MetaCyc, so a group may be only a fragment of its pathway.

1. Aminoacetaldehyde oxidation (ALDD31)
   Aminoacetaldehyde + H2O + NAD+ => Glycine + 2 H+ + NADH  (cytosol)
   Genes: WP_013756229.1

2. PAPSSH, EC 3.6.2.2
   H2O + 3'-Phosphoadenylyl sulfate => 2 H+ + Adenosine 3',5'-bisphosphate + Sulfate  (cytosol)

3. Thiosulfate Reductase (TSULR3e), EC 2.8.1.3
   2 Reduced glutathione + Thiosulfate <=> Oxidized glutathione + Hydrogen sulfide + Sulfite  (cytosol)

4. Sulfite reductase (ferredoxin dependent) (SULR3)
   8 H+ + Sulfite + 3 Ferredoxin (reduced form 4:2) => 3 H2O + Hydrogen sulfide + 3 Ferredoxin (oxidized form 4:2)  (cytosol)
   Genes: WP_013755610.1 and WP_013756867.1

5. Sulfite reductase (NADPH2) (SULRi), EC 1.8.1.2
   5 H+ + 3 NADPH + Sulfite => 3 H2O + Hydrogen sulfide + 3 NADP+  (cytosol)
   Genes: WP_013755610.1 and WP_013756867.1